One subsystem of Gut microbiome atlas model msp_0889, a genome-scale metabolic model of unclassified Phascolarctobacterium (metagenomic species pangenome msp_0889): 4 reactions.
The model file names no subsystems; reactions are grouped by the subsystem or pathway that their identifiers have in BiGG, VMH, KEGG or MetaCyc, so a group may be only a fragment of its pathway.

1. Carbonic acid hydro-lyase, EC 4.2.1.1
   H+ + H2CO3 <=> H2O + CO2  (cytosol)

2. ATP:carbamate phosphotransferase, EC 2.7.2.2
   ADP + Carbamoylphosphate => ATP + H+ + Carbamate  (cytosol)

3. reduced ferredoxin:dinitrogen oxidoreductase (ATP-hydrolysing), EC 1.18.6.1
   16 H2O + 16 ATP + N2 + 8 Reducedferredoxin <=> 16 ADP + 16 Phosphate + 2 NH3 + 6 H+ + 8 Oxidizedferredoxin + H2  (cytosol)

4. ethylnitronate:oxygen 2-oxidoreductase (nitrite-forming), EC 1.13.12.16
   O2 + FMNH2 + Ethylnitronate => H2O + FMN + Acetaldehyde + Nitrite  (cytosol)

Subsystem: Nitrogen metabolism